Citric Acid Cycle in Marinomonas fungiae JCM 18476
Subsystem of EMBL GEMs Marinomonas fungiae JCM 18476, a genome-scale metabolic model of Marinomonas fungiae JCM 18476. It holds 12 reactions and 17 genes.
The model file names no subsystems; reactions are grouped by the subsystem or pathway that their identifiers have in BiGG, VMH, KEGG or MetaCyc, so a group may be only a fragment of its pathway.

reaction | equation | compartment | EC | gene rule | PMID
AKGDb: Oxoglutarate dehydrogenase (dihydrolipoamide S-succinyltransferase) | CoA + S Succinyldihydrolipoamide → Succinyl-CoA + Dihydrolipoamide | cytosol | 2.3.1.61 | WP_055461310.1 | -
SUCOAS: Succinyl-CoA synthetase (ADP-forming) | ATP + CoA + Succinate ⇌ ADP + Phosphate + Succinyl-CoA | cytosol | 6.2.1.5 | WP_055461307.1 and WP_055461308.1 | -
FUM: Fumarase | Fumarate + H2O ⇌ L-Malate | cytosol | 4.2.1.2 | WP_055463616.1 or WP_055464263.1 | -
MDH2: Malate dehydrogenase (ubiquinone 8 as acceptor) | L-Malate + Ubiquinone-8 → Oxaloacetate + Ubiquinol-8 | cytosol | - | WP_055463859.1 or WP_072242033.1 | -
CS: Citrate synthase | Acetyl-CoA + H2O + Oxaloacetate → Citrate + CoA + H+ | cytosol | 2.3.3.3 | WP_055461316.1 | -
ACONT: Aconitase | Citrate ⇌ Isocitrate | cytosol | 4.2.1.3 | WP_055462473.1 or WP_055463013.1 | -
ACONTb: Aconitase (half-reaction B, Isocitrate hydro-lyase) | Cis-Aconitate + H2O ⇌ Isocitrate | cytosol | 4.2.1.3 | WP_055462473.1 or WP_055463013.1 | -
ICDHyr: Isocitrate dehydrogenase (NADP) | Isocitrate + NADP+ ⇌ 2-Oxoglutarate + CO2 + NADPH | cytosol | 1.1.1.42 | WP_055461522.1 | -
AKGDH: 2-Oxogluterate dehydrogenase | 2-Oxoglutarate + CoA + NAD+ → CO2 + NADH + Succinyl-CoA | cytosol | 2.3.1.61 | WP_055461309.1 and WP_055461310.1 and WP_055461311.1 | -
ACONTa: Aconitase (half-reaction A, Citrate hydro-lyase) | Citrate ⇌ Cis-Aconitate + H2O | cytosol | 4.2.1.3 | WP_055462473.1 or WP_055463013.1 | -
MDH3: Malate dehydrogenase (menaquinone 8 as acceptor) | L-Malate + Menaquinone 8 → Menaquinol 8 + Oxaloacetate | cytosol | - | WP_055463859.1 or WP_072242033.1 | -
SUCD1: Succinate dehydrogenase | FADH2 + Fumarate → FAD + Succinate | cytosol | 1.3.5.1 | WP_055461312.1 and WP_055461313.1 and WP_055461314.1 and WP_055461315.1 | -

Genes: WP_055462473.1, WP_055463013.1, WP_055461310.1, WP_055461309.1, WP_055461311.1, WP_055461316.1, WP_055463616.1, WP_055464263.1, WP_055461522.1, WP_055463859.1, WP_072242033.1, WP_055461312.1, WP_055461313.1, WP_055461314.1, WP_055461315.1, WP_055461307.1, WP_055461308.1